Clusters of the STRING functional association network
Organism: Oryza meridionalis

Mixed, incl. Potassium transporter, and Malectin-like domain: A0A0E0D1K4, A0A0E0D9D2, A0A0E0DCF7, A0A0E0DIA5, A0A0E0DYJ3, A0A0E0E163, A0A0E0E5Q2, A0A0E0E8K0, A0A0E0E8N5, A0A0E0EFX1, A0A0E0ENB8, A0A0E0EQ01, A0A0E0ERB2, A0A0E0EY74, A0A0E0EYG4, A0A0E0F396, A0A0E0FAB5
Translation initiation factor IF2/IF5, and IF2a, S1-like domain: A0A0E0CEQ3, A0A0E0CJ47, A0A0E0E5W3, A0A0E0EG89, A0A0E0EGH1
Mixed, incl. MCAfunc domain, and Potassium transporter: A0A0E0D9D2, A0A0E0DIA5, A0A0E0DYJ3, A0A0E0E5Q2, A0A0E0E8N5, A0A0E0EQ01, A0A0E0EY74, A0A0E0EYG4, A0A0E0F396, A0A0E0FAB5
Mixed, incl. Potassium transporter, and Malectin-like domain: A0A0E0DIA5, A0A0E0E8N5, A0A0E0EQ01, A0A0E0F396, A0A0E0FAB5
Eukaryotic Translation Termination, and Interferon alpha/beta signaling: A0A0E0CCT4, A0A0E0CK42, A0A0E0DQT2, A0A0E0ECL5, A0A0E0EY80, A0A0E0FAH0
Response to amino acid starvation, and GTP1/OBG, conserved site: A0A0E0C9Y5, A0A0E0CLL9, A0A0E0CTE2, A0A0E0D5U2, A0A0E0DQE6
7S RNA binding, and Signal recognition particle receptor complex: A0A0E0C8B9, A0A0E0CBC0, A0A0E0CD64, A0A0E0CED0, A0A0E0DTQ2, A0A0E0DTV9, A0A0E0E1J8, A0A0E0E3I9, A0A0E0EK85, A0A0E0EMC9
7S RNA binding: A0A0E0C8B9, A0A0E0CBC0, A0A0E0CED0, A0A0E0E1J8, A0A0E0E3I9
Peptidyl-lysine modification to peptidyl-hypusine, and Translation elongation factor P/YeiP: A0A0E0D6N9, A0A0E0D8J2, A0A0E0ESB2, A0A0E0F1V7, A0A0E0F8Y9, A0A0E0F8Z1, A0A0E0F9R4, A0A0E0FEJ0
Translation-initiation factor 2, and Cell-Cell communication: A0A0E0D8A1, A0A0E0DKY4, A0A0E0DV72, A0A0E0DWE7, A0A0E0FCA7
Post-translational protein targeting to membrane, translocation, and Oligosaccharyltransferase complex: A0A0E0BX66, A0A0E0BXF2, A0A0E0C3N3, A0A0E0CA38, A0A0E0CBZ7, A0A0E0CCA7, A0A0E0CF68, A0A0E0CF74, A0A0E0CFF4, A0A0E0CFG9, A0A0E0CFH0, A0A0E0CFI9, A0A0E0CFL1, A0A0E0CGL5, A0A0E0CJP6, A0A0E0CJZ0, A0A0E0CSF2, A0A0E0CU51, A0A0E0CX47, A0A0E0CYR5, A0A0E0D2T7, A0A0E0D4I1, A0A0E0D4T1, A0A0E0D702, A0A0E0D7C3, A0A0E0D9H7, A0A0E0DC96, A0A0E0DK42, A0A0E0DKE2, A0A0E0DKS5, A0A0E0DPI2, A0A0E0DRT0, A0A0E0E2Z1, A0A0E0E912, A0A0E0ER40, A0A0E0ER53, A0A0E0ETQ7, A0A0E0ETR5, A0A0E0ETR6, A0A0E0F018, A0A0E0F195, A0A0E0F1C3, A0A0E0FA01, A0A0E0FCF9, A0A0E0FCG0, A0A0E0FEF7, A0A0E0FEI7, A0A0E0FEI8
Post-translational protein targeting to membrane, translocation, and Oligosaccharyltransferase complex: A0A0E0BX66, A0A0E0BXF2, A0A0E0C3N3, A0A0E0CA38, A0A0E0CBZ7, A0A0E0CCA7, A0A0E0CF68, A0A0E0CF74, A0A0E0CFF4, A0A0E0CFG9, A0A0E0CFH0, A0A0E0CFI9, A0A0E0CFL1, A0A0E0CGL5, A0A0E0CJP6, A0A0E0CJZ0, A0A0E0CSF2, A0A0E0CU51, A0A0E0CX47, A0A0E0CYR5, A0A0E0D2T7, A0A0E0D4I1, A0A0E0D4T1, A0A0E0D9H7, A0A0E0DC96, A0A0E0DK42, A0A0E0DKE2, A0A0E0DKS5, A0A0E0DPI2, A0A0E0E2Z1, A0A0E0E912, A0A0E0ER40, A0A0E0ER53, A0A0E0ETQ7, A0A0E0ETR5, A0A0E0ETR6, A0A0E0F018, A0A0E0F195, A0A0E0F1C3, A0A0E0FA01, A0A0E0FEF7, A0A0E0FEI7, A0A0E0FEI8
Post-translational protein targeting to membrane, translocation, and Oligosaccharyltransferase complex: A0A0E0C3N3, A0A0E0CBZ7, A0A0E0CCA7, A0A0E0CF68, A0A0E0CFL1, A0A0E0CGL5, A0A0E0CJP6, A0A0E0CJZ0, A0A0E0CSF2, A0A0E0CX47, A0A0E0D2T7, A0A0E0D4I1, A0A0E0D4T1, A0A0E0DC96, A0A0E0DK42, A0A0E0DKE2, A0A0E0DKS5, A0A0E0DPI2, A0A0E0E2Z1, A0A0E0E912, A0A0E0ER40, A0A0E0ER53, A0A0E0ETQ7, A0A0E0F195, A0A0E0F1C3, A0A0E0FA01
Oligosaccharyltransferase complex, and Translocon complex: A0A0E0CBZ7, A0A0E0CCA7, A0A0E0CFL1, A0A0E0CGL5, A0A0E0CJP6, A0A0E0D2T7, A0A0E0D4T1, A0A0E0DK42, A0A0E0DKE2, A0A0E0DKS5, A0A0E0DPI2, A0A0E0E2Z1, A0A0E0E912, A0A0E0ER40, A0A0E0ER53, A0A0E0ETQ7, A0A0E0F195, A0A0E0F1C3, A0A0E0FA01
Oligosaccharyltransferase complex, and Protein transport Sec61-beta/Sbh: A0A0E0CBZ7, A0A0E0CCA7, A0A0E0CGL5, A0A0E0CJP6, A0A0E0D2T7, A0A0E0DK42, A0A0E0DKE2, A0A0E0DKS5, A0A0E0DPI2, A0A0E0E2Z1, A0A0E0E912, A0A0E0F195, A0A0E0F1C3, A0A0E0FA01
Oligosaccharyltransferase complex: A0A0E0CBZ7, A0A0E0D2T7, A0A0E0DK42, A0A0E0DPI2, A0A0E0E912
Protein transport Sec61-beta/Sbh, and Protein translocase complex, SecE/Sec61-gamma subunit: A0A0E0CGL5, A0A0E0DKS5, A0A0E0F195, A0A0E0F1C3, A0A0E0FA01
Mixed, incl. Protein transport Sec61-beta/Sbh, and Sec63 domain: A0A0E0C3N3, A0A0E0CJZ0, A0A0E0CSF2, A0A0E0CX47, A0A0E0DC96
Membrane insertase activity, and SecY domain superfamily: A0A0E0BX66, A0A0E0BXF2, A0A0E0CA38, A0A0E0CFI9, A0A0E0CU51, A0A0E0CYR5, A0A0E0D9H7, A0A0E0ETR5, A0A0E0ETR6, A0A0E0F018, A0A0E0FEF7, A0A0E0FEI7, A0A0E0FEI8
60Kd inner membrane protein, and Plug domain of Sec61p: A0A0E0CU51, A0A0E0D9H7, A0A0E0ETR5, A0A0E0ETR6, A0A0E0F018, A0A0E0FEI8
Mixed, incl. BURP domain-containing protein, and Potassium transport: A0A0E0D1K4, A0A0E0DCF7, A0A0E0E163, A0A0E0E8K0, A0A0E0EFX1
Mixed, incl. Transmembrane protein 18, and Protein insertion into ER membrane: A0A0E0D702, A0A0E0D7C3, A0A0E0DRT0, A0A0E0FCF9, A0A0E0FCG0
Recycling of eIF2:GDP: A0A0E0CRN4, A0A0E0CSY5, A0A0E0CZ77, A0A0E0D023, A0A0E0D050, A0A0E0E1R0, A0A0E0EG20, A0A0E0EXB0, A0A0E0F7M5, A0A0E0FA31, A0A0E0FEA4
Eukaryotic translation initiation factor 2B complex: A0A0E0CSY5, A0A0E0E1R0, A0A0E0EXB0, A0A0E0F7M5, A0A0E0FEA4
Ribosomal large subunit biogenesis, and GTP-binding protein, orthogonal bundle domain superfamily: A0A0E0BX42, A0A0E0BXJ3, A0A0E0C230, A0A0E0C2V8, A0A0E0C2W3, A0A0E0CCD1, A0A0E0CGX1, A0A0E0CIV0, A0A0E0CJS5, A0A0E0CMQ1, A0A0E0CQV5, A0A0E0D0B2, A0A0E0D0L4, PURA-2, A0A0E0D626, A0A0E0D6F2, A0A0E0D8E2, A0A0E0D8F6, A0A0E0D8W1, A0A0E0D8Y1, A0A0E0D936, A0A0E0D9D9, A0A0E0DDN3, A0A0E0DG12, A0A0E0DIQ7, A0A0E0DJE8, A0A0E0DLV3, A0A0E0DQM4, A0A0E0DQR6, A0A0E0DRS1, A0A0E0DTM9, A0A0E0DWD8, A0A0E0E2G6, A0A0E0E9E8, A0A0E0E9H1, A0A0E0EA04, A0A0E0EA13, A0A0E0EAA9, A0A0E0EAK9, A0A0E0EBV6, A0A0E0EE34, A0A0E0EFZ6, A0A0E0EI59, A0A0E0EKV2, A0A0E0EP57, A0A0E0EPJ1, A0A0E0ET65, A0A0E0EUL4, A0A0E0EZ09, A0A0E0EZF6, A0A0E0F1E7, A0A0E0F289, A0A0E0F4K8, A0A0E0F9R0, A0A0E0FC76, A0A0E0FEC5
Ribosomal large subunit biogenesis, and GTP-binding protein, orthogonal bundle domain superfamily: A0A0E0BX42, A0A0E0BXJ3, A0A0E0C230, A0A0E0C2V8, A0A0E0C2W3, A0A0E0CGX1, A0A0E0CIV0, A0A0E0CMQ1, A0A0E0CQV5, A0A0E0D0B2, A0A0E0D0L4, PURA-2, A0A0E0D626, A0A0E0D6F2, A0A0E0D8E2, A0A0E0D8W1, A0A0E0D8Y1, A0A0E0D936, A0A0E0D9D9, A0A0E0DDN3, A0A0E0DG12, A0A0E0DIQ7, A0A0E0DJE8, A0A0E0DLV3, A0A0E0DQM4, A0A0E0DQR6, A0A0E0DRS1, A0A0E0DTM9, A0A0E0DWD8, A0A0E0E9E8, A0A0E0E9H1, A0A0E0EA04, A0A0E0EA13, A0A0E0EAA9, A0A0E0EAK9, A0A0E0EBV6, A0A0E0EE34, A0A0E0EFZ6, A0A0E0EI59, A0A0E0EKV2, A0A0E0EP57, A0A0E0EPJ1, A0A0E0ET65, A0A0E0EUL4, A0A0E0EZ09, A0A0E0EZF6, A0A0E0F1E7, A0A0E0F289, A0A0E0F4K8, A0A0E0F9R0, A0A0E0FC76
Ribosomal large subunit biogenesis, and GTP-binding protein, orthogonal bundle domain superfamily: A0A0E0BX42, A0A0E0C230, A0A0E0C2V8, A0A0E0C2W3, A0A0E0CGX1, A0A0E0CIV0, A0A0E0CMQ1, A0A0E0CQV5, A0A0E0D0B2, A0A0E0D0L4, PURA-2, A0A0E0D626, A0A0E0D6F2, A0A0E0D8E2, A0A0E0D936, A0A0E0D9D9, A0A0E0DDN3, A0A0E0DG12, A0A0E0DIQ7, A0A0E0DJE8, A0A0E0DLV3, A0A0E0DQM4, A0A0E0DQR6, A0A0E0DRS1, A0A0E0DTM9, A0A0E0DWD8, A0A0E0E9H1, A0A0E0EA04, A0A0E0EA13, A0A0E0EAA9, A0A0E0EAK9, A0A0E0EBV6, A0A0E0EE34, A0A0E0EFZ6, A0A0E0EI59, A0A0E0EP57, A0A0E0EPJ1, A0A0E0ET65, A0A0E0EZ09, A0A0E0EZF6, A0A0E0F1E7, A0A0E0F289, A0A0E0F4K8, A0A0E0F9R0
Ribosomal large subunit biogenesis, and GTP-binding protein, orthogonal bundle domain superfamily: A0A0E0BX42, A0A0E0C230, A0A0E0C2V8, A0A0E0C2W3, A0A0E0CGX1, A0A0E0CIV0, A0A0E0CMQ1, A0A0E0CQV5, A0A0E0D0L4, PURA-2, A0A0E0D6F2, A0A0E0D936, A0A0E0D9D9, A0A0E0DDN3, A0A0E0DIQ7, A0A0E0DJE8, A0A0E0DLV3, A0A0E0DQM4, A0A0E0DQR6, A0A0E0DRS1, A0A0E0DTM9, A0A0E0DWD8, A0A0E0E9H1, A0A0E0EA04, A0A0E0EA13, A0A0E0EAA9, A0A0E0EAK9, A0A0E0EE34, A0A0E0EFZ6, A0A0E0EI59, A0A0E0EP57, A0A0E0EZ09, A0A0E0F1E7, A0A0E0F4K8, A0A0E0F9R0
Ribosomal large subunit biogenesis, and GTP-binding protein, orthogonal bundle domain superfamily: A0A0E0BX42, A0A0E0C230, A0A0E0C2W3, A0A0E0CIV0, A0A0E0CQV5, A0A0E0D0L4, PURA-2, A0A0E0D6F2, A0A0E0D9D9, A0A0E0DIQ7, A0A0E0DLV3, A0A0E0DQM4, A0A0E0DRS1, A0A0E0DTM9, A0A0E0E9H1, A0A0E0EA13, A0A0E0EAA9, A0A0E0EAK9, A0A0E0EE34, A0A0E0EFZ6, A0A0E0EI59, A0A0E0EP57, A0A0E0EZ09, A0A0E0F1E7, A0A0E0F9R0
Mixed, incl. Ribosome biogenesis, and Noc2p family: A0A0E0C2W3, A0A0E0CIV0, PURA-2, A0A0E0D6F2, A0A0E0DRS1, A0A0E0EAK9, A0A0E0EE34, A0A0E0EFZ6, A0A0E0EZ09, A0A0E0F1E7, A0A0E0F9R0
Ribosome biogenesis, and 60S ribosomal protein L10P, insertion domain: PURA-2, A0A0E0DRS1, A0A0E0EAK9, A0A0E0EE34, A0A0E0EFZ6, A0A0E0F1E7
Mostly uncharacterized, incl. DNA integration, and Glycosyl hydrolases family 9, Asp/Glu active sites: A0A0E0BVY5, A0A0E0CLS6, A0A0E0DBC0, A0A0E0EBT8, A0A0E0EC20, A0A0E0EH19, A0A0E0EH47, A0A0E0EHK1, A0A0E0EID3, A0A0E0F7L8, A0A0E0F7R0, A0A0E0FD82
Mixed, incl. GTP-binding protein, orthogonal bundle domain superfamily, and 5S rRNA binding: A0A0E0C230, A0A0E0D0L4, A0A0E0D9D9, A0A0E0DIQ7, A0A0E0DLV3, A0A0E0DTM9, A0A0E0E9H1, A0A0E0EAA9, A0A0E0EI59, A0A0E0EP57
Mixed, incl. TRASH domain, and Matrin/U1-C, C2H2-type zinc finger: A0A0E0D9D9, A0A0E0DTM9, A0A0E0E9H1, A0A0E0EAA9, A0A0E0EP57
GTP-binding protein, orthogonal bundle domain superfamily, and NOG1, N-terminal helical domain: A0A0E0C230, A0A0E0D0L4, A0A0E0DIQ7, A0A0E0DLV3, A0A0E0EI59
Mixed, incl. Actin-crosslinking, and Von Willebrand factor, type A: A0A0E0CLS6, A0A0E0DBC0, A0A0E0EH19, A0A0E0EID3, A0A0E0F7L8
Mixed, incl. Brix domain, and Mak16 protein: A0A0E0C2V8, A0A0E0CGX1, A0A0E0CMQ1, A0A0E0D936, A0A0E0DDN3, A0A0E0DJE8, A0A0E0DQR6, A0A0E0DWD8, A0A0E0EA04, A0A0E0F4K8
Brix domain, and Mak16 protein: A0A0E0CGX1, A0A0E0CMQ1, A0A0E0DJE8, A0A0E0DWD8, A0A0E0EA04
Mixed, incl. NusB family, and Noc2p family: A0A0E0D8E2, A0A0E0DG12, A0A0E0EPJ1, A0A0E0ET65, A0A0E0EZF6
Mixed, incl. Suppressor of forked, and tRNA export from nucleus: A0A0E0DPB9, A0A0E0E8X2, A0A0E0EEV1, A0A0E0EFA2, A0A0E0F9V8
